Galactose metabolism in Methylobacterium pseudosasicola

Class: Carbohydrate metabolism. Proteins placed by automatic annotation (unreviewed entries).

Member: UDP-glucose 4-epimerase (EC 5.1.3.2). Genes: SAMN05192568_105325 (A0A1I4TGB7)
  UDP-alpha-D-glucose = UDP-alpha-D-galactose [RHEA:22168]
